Citrate cycle (TCA cycle) in unclassified Sutterella (metagenomic species pangenome msp_1056)
Subsystem of Gut microbiome atlas model msp_1056, a genome-scale metabolic model of unclassified Sutterella (metagenomic species pangenome msp_1056). It holds 4 reactions.
The model file names no subsystems; reactions are grouped by the subsystem or pathway that their identifiers have in BiGG, VMH, KEGG or MetaCyc, so a group may be only a fragment of its pathway.

reaction | equation | compartment | EC | gene rule | PMID
(S)-malate:NAD+ oxidoreductase | NAD + L-Malate <=> NADH + Oxaloacetate + H+ | cytosol | 1.1.1.37 | - | -
Pyruvate:carbon-dioxide ligase (ADP-forming) | ATP + Pyruvate + H2CO3 <=> ADP + Phosphate + Oxaloacetate + H+ | cytosol | 6.4.1.1 | - | -
(S)-Malate hydro-lyase | L-Malate <=> H2O + Fumarate | cytosol | 4.2.1.2 | - | -
Succinate:ubiquinone oxidoreductase | Succinate + Q <=> Fumarate + QH2 | cytosol | 1.3.5.1 | - | -